EMBL GEMs Jeotgalibacillus soli Cunha et al 2012 P9: Nucleotide Metabolism
Organism: Jeotgalibacillus soli Cunha et al 2012 P9
3 reactions and 3 genes.
The model file names no subsystems; reactions are grouped by the subsystem or pathway that their identifiers have in BiGG, VMH, KEGG or MetaCyc, so a group may be only a fragment of its pathway.

reaction | equation | compartment | EC | gene rule | PMID
Adenylate kinase (Inorganic triphosphate) | AMP + Inorganic triphosphate ⇌ ADP + Diphosphate | cytosol | 2.7.4.3 | WP_041085464.1 | -
CMP deaminase | CMP + H+ + H2O → Ammonium + UMP | cytosol | 3.5.4.12 | WP_052474881.1 | -
CTP synthase  NH3 | ATP + Ammonium + UTP → ADP + CTP + 2 H+ + Phosphate | cytosol | 6.3.4.2 | WP_041086961.1 | -

Genes: WP_041085464.1, WP_052474881.1, WP_041086961.1